7-cyano-7-deazaguanine biosynthesis in Enhydrobacter aerosaccus

Class: Purine metabolism. Proteins placed by automatic annotation (unreviewed entries).

Member: 6-carboxytetrahydropterin synthase (EC 4.1.2.50). Genes: SAMN02745126_01448 (A0A1T4LAN6)
  7,8-dihydroneopterin 3'-triphosphate + H2O = 6-carboxy-5,6,7,8-tetrahydropterin + triphosphate + acetaldehyde + 2 H(+) [RHEA:27966]
Member: 7-carboxy-7-deazaguanine synthase (EC 4.3.99.3). Genes: queE (SAMN02745126_01449, A0A1T4LA96)
  6-carboxy-5,6,7,8-tetrahydropterin + H(+) = 7-carboxy-7-carbaguanine + NH4(+) [RHEA:27974]
Member: 7-cyano-7-deazaguanine synthase (EC 6.3.4.20). Genes: queC (SAMN02745126_03735, A0A1T4RAX8)
  7-carboxy-7-carbaguanine + NH4(+) + 2 ATP = 7-cyano-7-carbaguanine + 2 AMP + 2 diphosphate + 2 H(+) [RHEA:27982]
